MapMan bin: Protein modification > cysteine disulfide formation > endoplasmic reticulum > thiol-disulfide oxidoreductase (ERO)
Species: Erigeron canadensis
Database: MapMan bin assignment (PLAZA 5.0)
Identifier: 18.12.1.1
Parent bin: Protein modification > cysteine disulfide formation > endoplasmic reticulum

Genes assigned to this bin (2):
- ECA236G1108
- ECA240G4166
